Glycolysis in Peptoanaerobacter stomatis

Class: Carbohydrate degradation. Proteins placed by automatic annotation (unreviewed entries).

Sub-pathway: D-glyceraldehyde 3-phosphate and glycerone phosphate from D-glucose
Step 2 of 4: glucose-6-phosphate isomerase (EC 5.3.1.9). Genes: pgi (HMPREF1143_1656, J6HB53)
  alpha-D-glucose 6-phosphate = beta-D-fructose 6-phosphate [RHEA:11816]
Step 3 of 4: 6-phosphofructokinase (EC 2.7.1.11). Genes: pfkA (HMPREF1143_0938, J6HJV7)
  beta-D-fructose 6-phosphate + ATP = beta-D-fructose 1,6-bisphosphate + ADP + H(+) [RHEA:16109]

Sub-pathway: D-glyceraldehyde 3-phosphate from glycerone phosphate
Step 1 of 1: triose-phosphate isomerase (EC 5.3.1.1). Genes: tpiA (HMPREF1143_0528, J4W391)
  D-glyceraldehyde 3-phosphate = dihydroxyacetone phosphate [RHEA:18585]

Sub-pathway: pyruvate from D-glyceraldehyde 3-phosphate
Step 2 of 5: phosphoglycerate kinase (EC 2.7.2.3). Genes: pgk (HMPREF1143_0529, J5WAZ7)
  (2R)-3-phosphoglycerate + ATP = (2R)-3-phospho-glyceroyl phosphate + ADP [RHEA:14801]
Step 3 of 5: phosphoglycerate mutase (2,3-diphosphoglycerate-dependent) (EC 5.4.2.11); phosphoglycerate mutase (2,3-diphosphoglycerate-independent) (EC 5.4.2.12). Genes: gpmA (HMPREF1143_0918, J6HJU0)
  (2R)-2-phosphoglycerate = (2R)-3-phosphoglycerate [RHEA:15901]
Step 4 of 5: phosphopyruvate hydratase (EC 4.2.1.11). Genes: eno (HMPREF1143_0527, G9XDJ6)
  (2R)-2-phosphoglycerate = phosphoenolpyruvate + H2O [RHEA:10164]
Step 5 of 5: pyruvate kinase (EC 2.7.1.40). Genes: pyk (HMPREF1143_0939, J5WLK0)
  pyruvate + ATP = phosphoenolpyruvate + ADP + H(+) [RHEA:18157]
